Phosphotransferase system (PTS) - Anaerostipes caccae
KEGG pathway acac02060
Organism: Anaerostipes caccae (Prokaryotes > Bacteria > Clostridia > Anaerostipes)
Genes are placed on KEGG's reference pathway by orthology. The organism may not use every step.
Class: Environmental Information Processing > Membrane transport

The phosphoenolpyruvate (PEP)-dependent phosphotransferase system (PTS) is a major mechanism used by bacteria for uptake of carbohydrates, particularly hexoses, hexitols, and disaccharides, where the source of energy is from PEP. The PTS consists of two general components, enzyme I (EI) and histidine phosphocarrier protein (HPr), and of membrane-bound sugar specific permeases (enzymes II). Each enzyme II (EII) complex consists of one or two hydrophobic integral membrane domains (domains C and D) and two hydrophilic domains (domains A and B). EII complexes may exist as distinct proteins or as a single multidomain protein. The PTS catalyzes the uptake of carbohydrates and their conversion into their respective phosphoesters during transport. There are four successive phosphoryl transfers in the PTS. Initial autophosphorylation of EI, using PEP as a substrate, is followed by transfer of the phosphoryl group from EI to HPr. EIIA catalyzes the self-phosphoryl transfer from HPr after which the phosphoryl group is transferred to histidine or cysteine residues of EIIB. The sugar is transported through the membrane-bound EIIC and is phosphorylated by the appropriate sugar-specific EIIB.

Interactions and regulation (reference wiring, genes placed by orthology):
Key: -> activation, -| inhibition, => induced expression, =| repressed expression, --- binding, -+- dissociation, ..> indirect effect, -/- lost interaction, ... state change.
ptsP -> EYQ97_01460 [ptsH] group (EYQ97_01460 [ptsH], EYQ97_03295 [ptsH], EYQ97_05845 [ptsH], EYQ97_08540 [ptsH], EYQ97_13930 [ptsH], EYQ97_15600 [ptsH]) (phosphorylation)
EYQ97_01460 [ptsH] group -> EYQ97_01340 [crr]/EYQ97_01900 [crr]/EYQ97_10485 [crr]; EYQ97_10760 [nagE]; EYQ97_12115 [scrA]; EYQ97_00675 [bglF]/EYQ97_01910 [bglF]/EYQ97_16870 [bglF]; the complex of EYQ97_06935 [celB] + EYQ97_06940 [celA] + EYQ97_06930 [celC]; EYQ97_02415 [cmtB] group (EYQ97_02415 [cmtB], EYQ97_09355 [cmtB], EYQ97_12415 [cmtB], EYQ97_17425 [cmtB], EYQ97_17445 [cmtB], EYQ97_02385 [mtlA], EYQ97_02405 [mtlA], EYQ97_04340 [mtlA], EYQ97_12435 [mtlA], EYQ97_12705 [mtlA], EYQ97_17430 [mtlA]); the complex of EYQ97_03275 [manZ] group (EYQ97_03275 [manZ], EYQ97_08035 [manZ], EYQ97_08295 [manZ], EYQ97_10785 [manZ], EYQ97_11075 [manZ], EYQ97_11110 [manZ], EYQ97_13890 [manZ]) + EYQ97_03270 [manY] group (EYQ97_03270 [manY], EYQ97_08290 [manY], EYQ97_11070 [manY], EYQ97_11115 [manY], EYQ97_17025 [manY]) + manX group (manX, EYQ97_01470 [manXa], EYQ97_03260 [manXa], EYQ97_08280 [manXa], EYQ97_10810 [manXa], EYQ97_11060 [manXa], EYQ97_13900 [manXa], EYQ97_14120 [manXa], EYQ97_14400 [manXa], EYQ97_15515 [manXa], EYQ97_16530 [manXa], EYQ97_17035 [manXa], EYQ97_00625 [manX], EYQ97_03265 [manX]); the complex of EYQ97_05765 [sorM] + EYQ97_05760 [sorA]; the complex of EYQ97_01040 [srlE] group (EYQ97_01040 [srlE], EYQ97_01070 [srlE], EYQ97_05255 [srlE], EYQ97_06735 [srlE], EYQ97_13575 [srlE], EYQ97_13580 [srlE], EYQ97_16940 [srlE]) + EYQ97_01045 [srlB] group (EYQ97_01045 [srlB], EYQ97_01075 [srlB], EYQ97_05105 [srlB], EYQ97_05270 [srlB], EYQ97_05515 [srlB], EYQ97_06740 [srlB], EYQ97_11935 [srlB], EYQ97_13570 [srlB]) + srlA group (srlA, EYQ97_01035 [srlA], EYQ97_01065 [srlA], EYQ97_05250 [srlA], EYQ97_13585 [srlA], EYQ97_16935 [srlA]); the complex of gatB group (gatB, EYQ97_00135 [gatB], EYQ97_03220 [gatB], EYQ97_04025 [gatB], EYQ97_08555 [gatB], EYQ97_09075 [gatB], EYQ97_11535 [gatB], EYQ97_11570 [gatB], EYQ97_12050 [gatB], EYQ97_12070 [gatB], EYQ97_13070 [gatB], EYQ97_15205 [gatB], EYQ97_15575 [gatB], EYQ97_17315 [gatB]) + EYQ97_00140 [gatC] group (EYQ97_00140 [gatC], EYQ97_03225 [gatC], EYQ97_04030 [gatC], EYQ97_05335 [gatC], EYQ97_08545 [gatC], EYQ97_09070 [gatC], EYQ97_11565 [gatC], EYQ97_12060 [gatC], EYQ97_13080 [gatC], EYQ97_15200 [gatC], EYQ97_15570 [gatC], EYQ97_17310 [gatC]) + EYQ97_00130 [gatA] group (EYQ97_00130 [gatA], EYQ97_03215 [gatA], EYQ97_04020 [gatA], EYQ97_05325 [gatA], EYQ97_08550 [gatA], EYQ97_09065 [gatA], EYQ97_11550 [gatA], EYQ97_12045 [gatA], EYQ97_13075 [gatA], EYQ97_15210 [gatA], EYQ97_15580 [gatA], EYQ97_17320 [gatA]); the complex of EYQ97_01170 [ulaA] group (EYQ97_01170 [ulaA], EYQ97_06315 [ulaA], EYQ97_14410 [ulaA], EYQ97_14905 [ulaA]) + EYQ97_06305 [ulaC]/EYQ97_14420 [ulaC]/EYQ97_14915 [ulaC] + EYQ97_01165 [ulaB] group (EYQ97_01165 [ulaB], EYQ97_06310 [ulaB], EYQ97_14415 [ulaB], EYQ97_14910 [ulaB]); the complex of EYQ97_00595 [dgaB] group (EYQ97_00595 [dgaB], EYQ97_01005 [dgaB], EYQ97_01475 [dgaB], EYQ97_08030 [dgaB], EYQ97_11065 [dgaB], EYQ97_13895 [dgaB], EYQ97_14100 [dgaB], EYQ97_15510 [dgaB], EYQ97_16525 [dgaB]) + EYQ97_14110 [dgaA] + EYQ97_01485 [dgaD] group (EYQ97_03275 [manZ], EYQ97_01485 [dgaD], EYQ97_14090 [dgaD], EYQ97_16515 [dgaD]) + EYQ97_01480 [dgaC] group (EYQ97_03270 [manY], EYQ97_01480 [dgaC], EYQ97_14095 [dgaC], EYQ97_16520 [dgaC]); the complex of EYQ97_00575 [gfrD]/EYQ97_13945 [gfrD] + EYQ97_00570 [gfrC]/EYQ97_13950 [gfrC] + EYQ97_00565 [gfrB]/EYQ97_13955 [gfrB] + EYQ97_00560 [gfrA]/EYQ97_13980 [gfrA]; EYQ97_11095 [ptsG] (phosphorylation)
EYQ97_01340 [crr]/EYQ97_01900 [crr]/EYQ97_10485 [crr] is linked to D-Glucose 6-phosphate (relation type not given)
The complex of EYQ97_03275 [manZ] group + EYQ97_03270 [manY] group + manX group is linked to D-Mannose 6-phosphate (relation type not given)
EYQ97_11095 [ptsG] is linked to D-Glucose 6-phosphate (relation type not given)
EYQ97_10760 [nagE] is linked to N-Acetyl-D-glucosamine 6-phosphate (relation type not given)
EYQ97_01340 [crr]/EYQ97_01900 [crr]/EYQ97_10485 [crr] is linked to Maltose 6'-phosphate/D-Glucose 6-phosphate (relation type not given)
The complex of EYQ97_00575 [gfrD]/EYQ97_13945 [gfrD] + EYQ97_00570 [gfrC]/EYQ97_13950 [gfrC] + EYQ97_00565 [gfrB]/EYQ97_13955 [gfrB] + EYQ97_00560 [gfrA]/EYQ97_13980 [gfrA] is linked to Fructoselysine 6-phosphate/Glucoselysine-6-phosphate (relation type not given)
The complex of EYQ97_05765 [sorM] + EYQ97_05760 [sorA] is linked to Sorbose 1-phosphate (relation type not given)
EYQ97_00675 [bglF]/EYQ97_01910 [bglF]/EYQ97_16870 [bglF] is linked to Arbutin 6-phosphate/Salicin 6-phosphate (relation type not given)
EYQ97_12115 [scrA] is linked to Sucrose 6-phosphate (relation type not given)
EYQ97_01340 [crr]/EYQ97_01900 [crr]/EYQ97_10485 [crr] is linked to Arbutin 6-phosphate/Salicin 6-phosphate/6-Phospho-beta-D-glucosyl-(1,4)-D-glucose (relation type not given)
EYQ97_01340 [crr]/EYQ97_01900 [crr]/EYQ97_10485 [crr] is linked to N-Acetylmuramic acid 6-phosphate (relation type not given)
EYQ97_01340 [crr]/EYQ97_01900 [crr]/EYQ97_10485 [crr] is linked to alpha,alpha'-Trehalose 6-phosphate (relation type not given)
The complex of EYQ97_00595 [dgaB] group + EYQ97_14110 [dgaA] + EYQ97_01485 [dgaD] group + EYQ97_01480 [dgaC] group is linked to D-Glucosaminate-6-phosphate (relation type not given)
The complex of gatB group + EYQ97_00140 [gatC] group + EYQ97_00130 [gatA] group is linked to Galactitol 1-phosphate (relation type not given)
The complex of EYQ97_01040 [srlE] group + EYQ97_01045 [srlB] group + srlA group is linked to Sorbitol 6-phosphate (relation type not given)
EYQ97_02415 [cmtB] group is linked to D-Mannitol 1-phosphate (relation type not given)
The complex of EYQ97_01170 [ulaA] group + EYQ97_06305 [ulaC]/EYQ97_14420 [ulaC]/EYQ97_14915 [ulaC] + EYQ97_01165 [ulaB] group is linked to L-Ascorbate 6-phosphate (relation type not given)
The complex of EYQ97_06935 [celB] + EYQ97_06940 [celA] + EYQ97_06930 [celC] is linked to N,N'-Diacetylchitobiose 6'-phosphate/6-Phospho-beta-D-glucosyl-(1,4)-D-glucose (relation type not given)
ptsP -> EYQ97_15590 [fruB] group (EYQ97_15590 [fruB], EYQ97_01460 [ptsH], EYQ97_03295 [ptsH], EYQ97_05845 [ptsH], EYQ97_08540 [ptsH], EYQ97_13930 [ptsH], EYQ97_15600 [ptsH]) (phosphorylation)
EYQ97_15590 [fruB] group -> EYQ97_02320 [fruA] group (EYQ97_02320 [fruA], EYQ97_02575 [fruA], EYQ97_12460 [fruA], EYQ97_14340 [fruA], EYQ97_02315 [fruAb], EYQ97_02570 [fruAb], EYQ97_12455 [fruAb], EYQ97_02310 [fruB], EYQ97_02565 [fruB], EYQ97_03330 [fruB], EYQ97_12470 [fruB]) (phosphorylation)
D-Glucose is linked to EYQ97_01340 [crr]/EYQ97_01900 [crr]/EYQ97_10485 [crr] (relation type not given)
D-Mannose is linked to the complex of EYQ97_03275 [manZ] group + EYQ97_03270 [manY] group + manX group (relation type not given)
pfkB is linked to beta-D-Fructose 1,6-bisphosphate (relation type not given)
N-Acetyl-D-glucosamine is linked to EYQ97_10760 [nagE] (relation type not given)
Maltose/D-Glucose is linked to EYQ97_01340 [crr]/EYQ97_01900 [crr]/EYQ97_10485 [crr] (relation type not given)
D-Glucose/D-Glucoside is linked to EYQ97_11095 [ptsG] (relation type not given)
Sorbose is linked to the complex of EYQ97_05765 [sorM] + EYQ97_05760 [sorA] (relation type not given)
Fructoselysine/Glucoselysine is linked to the complex of EYQ97_00575 [gfrD]/EYQ97_13945 [gfrD] + EYQ97_00570 [gfrC]/EYQ97_13950 [gfrC] + EYQ97_00565 [gfrB]/EYQ97_13955 [gfrB] + EYQ97_00560 [gfrA]/EYQ97_13980 [gfrA] (relation type not given)
Sucrose is linked to EYQ97_12115 [scrA] (relation type not given)
Arbutin/Salicin is linked to EYQ97_00675 [bglF]/EYQ97_01910 [bglF]/EYQ97_16870 [bglF] (relation type not given)
Arbutin/Salicin/Cellobiose is linked to EYQ97_01340 [crr]/EYQ97_01900 [crr]/EYQ97_10485 [crr] (relation type not given)
alpha,alpha-Trehalose is linked to EYQ97_01340 [crr]/EYQ97_01900 [crr]/EYQ97_10485 [crr] (relation type not given)
N-Acetylmuramate is linked to EYQ97_01340 [crr]/EYQ97_01900 [crr]/EYQ97_10485 [crr] (relation type not given)
D-Sorbitol is linked to the complex of EYQ97_01040 [srlE] group + EYQ97_01045 [srlB] group + srlA group (relation type not given)
Galactitol is linked to the complex of gatB group + EYQ97_00140 [gatC] group + EYQ97_00130 [gatA] group (relation type not given)
2-Amino-2-deoxy-D-gluconate is linked to the complex of EYQ97_00595 [dgaB] group + EYQ97_14110 [dgaA] + EYQ97_01485 [dgaD] group + EYQ97_01480 [dgaC] group (relation type not given)
Mannitol is linked to EYQ97_02415 [cmtB] group (relation type not given)
Ascorbate is linked to the complex of EYQ97_01170 [ulaA] group + EYQ97_06305 [ulaC]/EYQ97_14420 [ulaC]/EYQ97_14915 [ulaC] + EYQ97_01165 [ulaB] group (relation type not given)
Cellobiose/Chitobiose is linked to the complex of EYQ97_06935 [celB] + EYQ97_06940 [celA] + EYQ97_06930 [celC] (relation type not given)

Genes:
ptsP (EYQ97_05850): phosphoenolpyruvate--protein phosphotransferase [K08483; EC 2.7.3.9]
EYQ97_01460: HPr family phosphocarrier protein [K02784]
EYQ97_03295: HPr family phosphocarrier protein [K02784]
EYQ97_05845: HPr family phosphocarrier protein [K02784]
EYQ97_08540: HPr family phosphocarrier protein [K02784]
EYQ97_13930: HPr family phosphocarrier protein [K02784]
EYQ97_15600: HPr family phosphocarrier protein [K02784]
EYQ97_11095: PTS glucose transporter subunit IIA [K20118; EC 2.7.1.199]
EYQ97_01340: PTS glucose transporter subunit IIA [K02777; EC 2.7.1.-]
EYQ97_01900: PTS glucose transporter subunit IIA [K02777; EC 2.7.1.-]
EYQ97_10485: PTS glucose transporter subunit IIA [K02777; EC 2.7.1.-]
EYQ97_10760: PTS glucose transporter subunit IIBC [K02804; EC 2.7.1.193]
EYQ97_12115: PTS beta-glucoside transporter subunit IIBCA [K02810; EC 2.7.1.211]
EYQ97_00675: PTS beta-glucoside transporter subunit EIIBCA [K02757; EC 2.7.1.-]
EYQ97_01910: phosphotransferase [K02757; EC 2.7.1.-]
EYQ97_16870: PTS beta-glucoside transporter subunit EIIBCA [K02757; EC 2.7.1.-]
EYQ97_01315: PTS alpha-glucoside transporter subunit IIBC [K02750; EC 2.7.1.208, 2.7.1.-]
EYQ97_02415: PTS mannitol transporter subunit IIA [K02798; EC 2.7.1.197]
EYQ97_09355: PTS mannitol transporter subunit IIA [K02798; EC 2.7.1.197]
EYQ97_12415: PTS sugar transporter [K02798; EC 2.7.1.197]
EYQ97_17425: PTS sugar transporter [K02798; EC 2.7.1.197]
EYQ97_17445: PTS mannitol transporter subunit IIA [K02798; EC 2.7.1.197]
EYQ97_02385: PTS mannitol transporter subunit IICBA [K02800; EC 2.7.1.197]
EYQ97_02405: PTS mannitol transporter subunit IICB [K02800; EC 2.7.1.197]
EYQ97_04340: PTS mannitol transporter subunit IICBA [K02800; EC 2.7.1.197]
EYQ97_12435: PTS mannitol transporter subunit IICB [K02800; EC 2.7.1.197]
EYQ97_12705: PTS mannitol transporter subunit IICBA [K02800; EC 2.7.1.197]
EYQ97_17430: PTS mannitol transporter subunit IIBC [K02800; EC 2.7.1.197]
EYQ97_06930: PTS lactose/cellobiose transporter subunit IIA [K02759; EC 2.7.1.196, 2.7.1.205]
EYQ97_06940: PTS sugar transporter subunit IIB [K02760; EC 2.7.1.196, 2.7.1.205]
EYQ97_06935: PTS sugar transporter subunit IIC [K02761]
EYQ97_01470: PTS sugar transporter subunit IIA [K02793; EC 2.7.1.191]
EYQ97_03260: PTS sugar transporter subunit IIA [K02793; EC 2.7.1.191]
EYQ97_08280: PTS sugar transporter subunit IIA [K02793; EC 2.7.1.191]
EYQ97_10810: PTS sugar transporter subunit IIA [K02793; EC 2.7.1.191]
EYQ97_11060: PTS sugar transporter subunit IIA [K02793; EC 2.7.1.191]
EYQ97_13900: PTS fructose transporter subunit IIA [K02793; EC 2.7.1.191]
EYQ97_14120: PTS sugar transporter subunit IIA [K02793; EC 2.7.1.191]
EYQ97_14400: PTS sugar transporter subunit IIA [K02793; EC 2.7.1.191]
EYQ97_15515: PTS sugar transporter subunit IIA [K02793; EC 2.7.1.191]
EYQ97_16530: PTS sugar transporter subunit IIA [K02793; EC 2.7.1.191]
EYQ97_17035: PTS sugar transporter subunit IIA [K02793; EC 2.7.1.191]
EYQ97_00625: PTS sugar transporter subunit IIA [K02794; EC 2.7.1.191]
EYQ97_03265: PTS mannose/fructose/sorbose transporter subunit IIB [K02794; EC 2.7.1.191]
manX (EYQ97_11120): PTS mannose transporter subunit IIAB [K02794; EC 2.7.1.191]
EYQ97_03270: PTS sugar transporter subunit IIC [K02795, K17466]
EYQ97_08290: PTS sugar transporter subunit IIC [K02795]
EYQ97_11070: PTS sugar transporter subunit IIC [K02795]
EYQ97_11115: PTS mannose/fructose/sorbose transporter subunit IIC [K02795]
EYQ97_17025: PTS sugar transporter subunit IIC [K02795]
EYQ97_03275: PTS system mannose/fructose/sorbose family transporter subunit IID [K02796, K17467]
EYQ97_08035: PTS mannose transporter subunit IID [K02796]
EYQ97_08295: PTS system mannose/fructose/sorbose family transporter subunit IID [K02796]
EYQ97_10785: PTS system mannose/fructose/sorbose family transporter subunit IID [K02796]
EYQ97_11075: PTS system mannose/fructose/sorbose family transporter subunit IID [K02796]
EYQ97_11110: PTS mannose/fructose/sorbose transporter family subunit IID [K02796]
EYQ97_13890: PTS mannose transporter subunit IID [K02796]
EYQ97_00560: PTS fructose transporter subunit IIA [K19506; EC 2.7.1.-]
EYQ97_13980: PTS fructose transporter subunit IIA [K19506; EC 2.7.1.-]
EYQ97_00565: PTS mannose/fructose/sorbose transporter subunit IIB [K19507; EC 2.7.1.-]
EYQ97_13955: PTS mannose/fructose/sorbose transporter subunit IIB [K19507; EC 2.7.1.-]
EYQ97_00570: PTS sugar transporter subunit IIC [K19508]
EYQ97_13950: PTS sugar transporter subunit IIC [K19508]
EYQ97_00575: PTS system mannose/fructose/sorbose family transporter subunit IID [K19509]
EYQ97_13945: PTS system mannose/fructose/sorbose family transporter subunit IID [K19509]
EYQ97_05760: PTS mannose/fructose/sorbose transporter subunit IIC [K02814]
EYQ97_05765: PTS mannose/fructose/sorbose transporter family subunit IID [K02815]
EYQ97_14110: PTS fructose transporter subunit IIA [K17464; EC 2.7.1.203]
EYQ97_00595: PTS mannose/fructose/sorbose transporter subunit IIB [K17465; EC 2.7.1.203]
EYQ97_01005: PTS mannose/fructose/sorbose transporter subunit IIB [K17465; EC 2.7.1.203]
EYQ97_01475: PTS mannose/fructose/sorbose transporter subunit IIB [K17465; EC 2.7.1.203]
EYQ97_08030: PTS mannose/fructose/sorbose transporter subunit IIB [K17465; EC 2.7.1.203]
EYQ97_11065: PTS mannose/fructose/sorbose transporter subunit IIB [K17465; EC 2.7.1.203]
EYQ97_13895: PTS mannose/fructose/sorbose transporter subunit IIB [K17465; EC 2.7.1.203]
EYQ97_14100: PTS mannose/fructose/sorbose transporter subunit IIB [K17465; EC 2.7.1.203]
EYQ97_15510: PTS mannose/fructose/sorbose transporter subunit IIB [K17465; EC 2.7.1.203]
EYQ97_16525: PTS mannose/fructose/sorbose transporter subunit IIB [K17465; EC 2.7.1.203]
EYQ97_01480: PTS sugar transporter subunit IIC [K17466]
EYQ97_14095: PTS sugar transporter subunit IIC [K17466]
EYQ97_16520: PTS sugar transporter subunit IIC [K17466]
EYQ97_01485: PTS system mannose/fructose/sorbose family transporter subunit IID [K17467]
EYQ97_14090: PTS system mannose/fructose/sorbose family transporter subunit IID [K17467]
EYQ97_16515: PTS system mannose/fructose/sorbose family transporter subunit IID [K17467]
EYQ97_01045: PTS sorbitol transporter subunit IIA [K02781; EC 2.7.1.198]
EYQ97_01075: PTS sorbitol transporter subunit IIA [K02781; EC 2.7.1.198]
EYQ97_05105: PTS sorbitol transporter subunit IIA [K02781; EC 2.7.1.198]
EYQ97_05270: PTS sorbitol transporter subunit IIA [K02781; EC 2.7.1.198]
EYQ97_05515: PTS sorbitol transporter subunit IIA [K02781; EC 2.7.1.198]
EYQ97_06740: PTS sorbitol transporter subunit IIA [K02781; EC 2.7.1.198]
EYQ97_11935: PTS sorbitol transporter subunit IIA [K02781; EC 2.7.1.198]
EYQ97_13570: PTS sorbitol transporter subunit IIA [K02781; EC 2.7.1.198]
EYQ97_01040: PTS sorbitol transporter subunit IIB [K02782; EC 2.7.1.198]
EYQ97_01070: PTS sorbitol transporter subunit IIB [K02782; EC 2.7.1.198]
EYQ97_05255: PTS sorbitol transporter subunit IIB [K02782; EC 2.7.1.198]
EYQ97_06735: PTS sorbitol transporter subunit IIB [K02782; EC 2.7.1.198]
EYQ97_13575: PTS sorbitol transporter subunit IIB [K02782; EC 2.7.1.198]
EYQ97_13580: PTS sorbitol transporter [K02782; EC 2.7.1.198]
EYQ97_16940: PTS sorbitol transporter subunit IIB [K02782; EC 2.7.1.198]
EYQ97_01035: PTS sorbitol transporter subunit IIC [K02783]
EYQ97_01065: PTS sorbitol transporter subunit IIC [K02783]
EYQ97_05250: PTS sorbitol transporter subunit IIC [K02783]
srlA (EYQ97_06730): PTS glucitol/sorbitol transporter subunit IIC [K02783]
EYQ97_13585: PTS sorbitol transporter [K02783]
EYQ97_16935: PTS sorbitol transporter subunit IIC [K02783]
EYQ97_00130: PTS sugar transporter subunit IIA [K02773; EC 2.7.1.200]
EYQ97_03215: PTS sugar transporter subunit IIA [K02773; EC 2.7.1.200]
EYQ97_04020: PTS sugar transporter subunit IIA [K02773; EC 2.7.1.200]
EYQ97_05325: PTS sugar transporter subunit IIA [K02773; EC 2.7.1.200]
EYQ97_08550: PTS sugar transporter subunit IIA [K02773; EC 2.7.1.200]
EYQ97_09065: PTS sugar transporter subunit IIA [K02773; EC 2.7.1.200]
EYQ97_11550: PTS sugar transporter subunit IIA [K02773; EC 2.7.1.200]
EYQ97_12045: PTS sugar transporter subunit IIA [K02773; EC 2.7.1.200]
EYQ97_13075: PTS sugar transporter subunit IIA [K02773; EC 2.7.1.200]
EYQ97_15210: PTS sugar transporter subunit IIA [K02773; EC 2.7.1.200]
EYQ97_15580: PTS sugar transporter subunit IIA [K02773; EC 2.7.1.200]
EYQ97_17320: PTS sugar transporter subunit IIA [K02773; EC 2.7.1.200]
EYQ97_00135: PTS fructose transporter subunit IIB [K02774; EC 2.7.1.200]
EYQ97_03220: PTS galactitol transporter subunit IIB [K02774; EC 2.7.1.200]
EYQ97_04025: hypothetical protein [K02774; EC 2.7.1.200]
gatB (EYQ97_05330): PTS galactitol transporter subunit IIB [K02774; EC 2.7.1.200]
EYQ97_08555: hypothetical protein [K02774; EC 2.7.1.200]
EYQ97_09075: PTS galactitol transporter subunit IIB [K02774; EC 2.7.1.200]
EYQ97_11535: PTS galactitol transporter subunit IIB [K02774; EC 2.7.1.200]
EYQ97_11570: PTS galactitol transporter subunit IIB [K02774; EC 2.7.1.200]
EYQ97_12050: hypothetical protein [K02774; EC 2.7.1.200]
EYQ97_12070: PTS galactitol transporter subunit IIB [K02774; EC 2.7.1.200]
EYQ97_13070: PTS galactitol transporter subunit IIB [K02774; EC 2.7.1.200]
EYQ97_15205: PTS galactitol transporter subunit IIB [K02774; EC 2.7.1.200]
EYQ97_15575: PTS fructose transporter subunit IIB [K02774; EC 2.7.1.200]
EYQ97_17315: MtlR transcriptional regulator [K02774; EC 2.7.1.200]
EYQ97_00140: PTS galactitol transporter subunit IIC [K02775]
EYQ97_03225: PTS sugar transporter subunit IIC [K02775]
EYQ97_04030: PTS galactitol transporter subunit IIC [K02775]
EYQ97_05335: PTS galactitol transporter subunit IIC [K02775]
EYQ97_08545: hypothetical protein [K02775]
EYQ97_09070: PTS galactitol transporter subunit IIC [K02775]
EYQ97_11565: PTS galactitol transporter subunit IIC [K02775]
EYQ97_12060: PTS galactitol transporter subunit IIC [K02775]
EYQ97_13080: PTS galactitol transporter subunit IIC [K02775]
EYQ97_15200: PTS galactitol transporter subunit IIC [K02775]
EYQ97_15570: PTS galactitol transporter subunit IIC [K02775]
EYQ97_17310: PTS galactitol transporter subunit IIC [K02775]
EYQ97_06305: PTS sugar transporter subunit IIA [K02821; EC 2.7.1.194]
EYQ97_14420: PTS sugar transporter subunit IIA [K02821; EC 2.7.1.194]
EYQ97_14915: PTS sugar transporter [K02821; EC 2.7.1.194]
EYQ97_01165: PTS sugar transporter subunit IIB [K02822; EC 2.7.1.194]
EYQ97_06310: PTS sugar transporter subunit IIB [K02822; EC 2.7.1.194]
EYQ97_14415: PTS sugar transporter subunit IIB [K02822; EC 2.7.1.194]
EYQ97_14910: PTS sugar transporter subunit IIB [K02822; EC 2.7.1.194]
EYQ97_01170: PTS ascorbate transporter subunit IIC [K03475]
EYQ97_06315: PTS ascorbate transporter subunit IIC [K03475]
EYQ97_14410: PTS ascorbate transporter subunit IIC [K03475]
EYQ97_14905: PTS ascorbate transporter subunit IIC [K03475]
EYQ97_15590: PEP-utilizing enzyme [K23993; EC 2.7.3.9, 2.7.1.202]
EYQ97_02320: PTS sugar transporter [K02770; EC 2.7.1.202]
EYQ97_02575: PTS fructose transporter subunit IIC [K02770; EC 2.7.1.202]
EYQ97_12460: PTS sugar transporter [K02770; EC 2.7.1.202]
EYQ97_14340: PTS fructose transporter subunit IIC [K02770; EC 2.7.1.202]
EYQ97_02315: PTS fructose transporter subunit IIB [K02769; EC 2.7.1.202]
EYQ97_02570: PTS fructose transporter subunit IIB [K02769; EC 2.7.1.202]
EYQ97_12455: PTS fructose transporter subunit IIB [K02769; EC 2.7.1.202]
EYQ97_02310: PTS sugar transporter subunit IIA [K02768; EC 2.7.1.202]
EYQ97_02565: PTS sugar transporter subunit IIA [K02768; EC 2.7.1.202]
EYQ97_03330: PTS sugar transporter subunit IIA [K02768; EC 2.7.1.202]
EYQ97_12470: PTS sugar transporter subunit IIA [K02768; EC 2.7.1.202]
pfkB (EYQ97_00120): 1-phosphofructokinase [K00882; EC 2.7.1.56]
